ecModel (Yeast-Species-GEMs, ec_Zygosaccharomyces_rouxii_GEM): Sulfur metabolism
Organism: Zygosaccharomyces rouxii
17 reactions and 34 genes.

- ADP + GTP + H+ => P1-(5'-adenosyl),P4-(5'-guanosyl) tetraphosphate + phosphate in the cytoplasm. ATP adenylyltransferase (EC 2.7.7.5, 2.7.7.53), encoded by ZYRO0F18216g [C5DZ50_ZYGRC].
- GDP + GTP + H+ => P(1),P(4)-bis(5'-guanosyl) tetraphosphate + phosphate in the cytoplasm. ATP adenylyltransferase (EC 2.7.7.5, 2.7.7.53), encoded by ZYRO0F18216g [C5DZ50_ZYGRC].
- methanethiol + O-acetyl-L-homoserine => acetate + H+ + L-methionine in the cytoplasm. O-acetylhomoserine (thiol)-lyase (EC 2.5.1.47, 2.5.1.49), encoded by C5E1M5_ZYGRC.
- ADP + H+ + sulphate => 5'-adenylyl sulfate + phosphate in the cytoplasm. sulfate adenylyltransferase (ADP) (EC 2.7.7.5, 2.7.7.53), encoded by ZYRO0F18216g [C5DZ50_ZYGRC].
- 5'-adenylyl sulfate + ATP + 6.3131e-05 prot_C5DQM3 => 3'-phospho-5'-adenylyl sulfate + ADP + H+ in the cytoplasm. adenylyl-sulfate kinase (No1), encoded by C5DQM3_ZYGRC.
- 3'-phospho-5'-adenylyl sulfate + TRX1 => adenosine 3',5'-bismonophosphate + 2 H+ + sulphite + TRX1 disulphide in the cytoplasm. phosphoadenylyl-sulfate reductase (thioredoxin) (EC 1.8.4.8), encoded by ZYRO0F01650g [C5DX24_ZYGRC] and C5DUU1_ZYGRC.
- 5 H+ + 3 NADPH + sulphite => 3 H2O + hydrogen sulfide + 3 NADP(+) in the cytoplasm. sulfite reductase (NADPH2) (EC 1.8.1.2), encoded by C5DWK7_ZYGRC and C5DRI3_ZYGRC.
- hydrogen sulfide + O-acetyl-L-serine => acetate + H+ + L-cysteine in the cytoplasm. cysteine synthase (EC 2.5.1.47, 2.5.1.49), encoded by C5E1M5_ZYGRC.
- L-cysteine + O-acetyl-L-homoserine => acetate + H+ + L-cystathionine in the cytoplasm. cystathionine gamma-synthase (EC 2.5.1.48), encoded by C5DRG8_ZYGRC.
- hydrogen sulfide + O-acetyl-L-homoserine => acetate + H+ + L-homocysteine in the cytoplasm. O-acetylhomoserine (thiol)-lyase (EC 2.5.1.47, 2.5.1.49), encoded by C5E1M5_ZYGRC.
- ATP + H+ + sulphate + 0.00018643 prot_C5E0E3 => 5'-adenylyl sulfate + diphosphate in the cytoplasm. sulfate adenylyltransferase (No1), encoded by MET3 [C5E0E3_ZYGRC].
- (R)-lactate [cytoplasm] + 2 ferricytochrome c [mitochondrion] => 2 ferrocytochrome c [mitochondrion] + pyruvate [cytoplasm]. (R)-lactate:ferricytochrome-c 2-oxidoreductase (EC 1.1.2.4, 1.1.99.-), encoded by (C5DQS7_ZYGRC and C5DXI1_ZYGRC) or (ZYRO0D13420g [C5DWB3_ZYGRC] and C5DXI1_ZYGRC) or (C5DXI1_ZYGRC and C5DTK2_ZYGRC).
- ferrocytochrome c [mitochondrion] + 1.266 H+ [mitochondrion] + 0.25 oxygen [mitochondrion] => ferricytochrome c [mitochondrion] + 0.633 H+ [cytoplasm] + 0.5 H2O [mitochondrion]. ferrocytochrome-c:oxygen oxidoreductase (EC 1.9.3.1), encoded by (ZYRO0D17336g [C5DWT1_ZYGRC] and C5DRZ5_ZYGRC and C5DQA7_ZYGRC and C5DRD9_ZYGRC and C5DZR2_ZYGRC and C5DXN8_ZYGRC) or (C5DRZ5_ZYGRC and C5DXI1_ZYGRC and C5E199_ZYGRC and C5E1A2_ZYGRC and C5E0W7_ZYGRC and C5DQ53_ZYGRC and C5DRZ4_ZYGRC) or (C5DRZ5_ZYGRC and C5DXI1_ZYGRC and C5E199_ZYGRC and C5E1A2_ZYGRC and C5E0W7_ZYGRC and C5DQ54_ZYGRC and C5DRZ4_ZYGRC).
- (R)-lactate + 2 ferricytochrome c => 2 ferrocytochrome c + pyruvate in the mitochondrion. (R)-lactate:ferricytochrome-c 2-oxidoreductase (EC 1.1.2.4, 1.1.99.-), encoded by C5DTK2_ZYGRC and C5DXI1_ZYGRC.
- 2 ferrocytochrome c [mitochondrion] + hydrogen peroxide [mitochondrion] + 2.7778e-07 prot_C5DXI1 [cytoplasm] + 2.7778e-07 prot_C5E154 [cytoplasm] => 2 ferricytochrome c [mitochondrion] + 2 H2O [mitochondrion]. ferrocytochrome-c:hydrogen-peroxide oxidoreductase (No1), encoded by C5DXI1_ZYGRC and C5E154_ZYGRC.
- (S)-lactate [cytoplasm] + 2 ferricytochrome c [mitochondrion] => 2 ferrocytochrome c [mitochondrion] + pyruvate [cytoplasm]. (S)-lactate:ferricytochrome-c 2-oxidoreductase (EC 1.1.2.3), encoded by C5DXI1_ZYGRC and C5DS44_ZYGRC.
- 2 ferricytochrome c [mitochondrion] + 1.266 H+ [mitochondrion] + ubiquinol-6 [mitochondrion] + 2.6838e-06 prot_C5DXI1 [cytoplasm] + 2.6838e-06 prot_C5DRS1 [cytoplasm] + 2.6838e-06 prot_C5DSE1 [cytoplasm] + 2.6838e-06 prot_C5DWL1 [cytoplasm] + 2.6838e-06 prot_C5DZ51 [cytoplasm] + 2.6838e-06 prot_C5E143 [cytoplasm] + 2.6838e-06 prot_C5E3V3 [cytoplasm] + 2.6838e-06 prot_C5E462 [cytoplasm] => 2 ferrocytochrome c [mitochondrion] + 2.532 H+ [cytoplasm] + ubiquinone-6 [mitochondrion]. ubiquinol:ferricytochrome c reductase (No1), encoded by C5E143_ZYGRC and C5DZ51_ZYGRC and C5E462_ZYGRC and C5DXI1_ZYGRC and C5DWL1_ZYGRC and C5DRS1_ZYGRC and C5DSE1_ZYGRC and C5E3V3_ZYGRC.

Genes: C5DQS7_ZYGRC, C5DXI1_ZYGRC, ZYRO0D13420g, C5DTK2_ZYGRC, C5DS44_ZYGRC, ZYRO0F18216g, C5DRG8_ZYGRC, C5E1M5_ZYGRC, ZYRO0D17336g, C5DRZ5_ZYGRC, C5DQA7_ZYGRC, C5DRD9_ZYGRC, C5DZR2_ZYGRC, C5DXN8_ZYGRC, C5E199_ZYGRC, C5E1A2_ZYGRC, C5E0W7_ZYGRC, C5DQ53_ZYGRC, C5DRZ4_ZYGRC, C5DQ54_ZYGRC, ZYRO0F01650g, C5DUU1_ZYGRC, C5DWK7_ZYGRC, C5DRI3_ZYGRC, C5DQM3_ZYGRC, C5E154_ZYGRC, C5E143_ZYGRC, C5DZ51_ZYGRC, C5E462_ZYGRC, C5DWL1_ZYGRC, C5DRS1_ZYGRC, C5DSE1_ZYGRC, C5E3V3_ZYGRC, MET3